Organism: Phytophthora infestans. Proteins placed by automatic annotation (unreviewed entries).

Other members. Genes: GN244_ATG03700 (A0A833TI85), GN244_ATG03706 (A0A833WNJ0)

Pathway: L-alanine degradation via transaminase pathway (amino-acid degradation) in Phytophthora infestans.
